Organism: Solanum lycopersicum
Source: PlantRegMap
Method: promoter motif matches that lie in conserved elements or pass the FunTFBS conservation filter

Targets with a functional binding site (FunTFBS) (104):
FZY6, LAX1, SINA4, Solyc00g008800.1, Solyc01g008210.2, Solyc01g010660.2, Solyc01g010840.1, Solyc01g011420.1, Solyc01g015010.1, Solyc01g022790.1, Solyc01g056260.1, Solyc01g065940.1, Solyc01g067590.2, Solyc01g088020.2, Solyc01g088660.2, Solyc01g102660.2, Solyc01g106870.2, Solyc01g109440.2, Solyc01g111700.1, Solyc02g021750.1, Solyc02g032180.1, Solyc02g062370.2, Solyc02g063090.2, Solyc02g071980.2, Solyc02g077960.1,
Solyc02g079350.2, Solyc02g094430.2, Solyc03g006920.2, Solyc03g025630.2, Solyc03g031900.1, Solyc03g043810.1, Solyc03g053050.1, Solyc03g098230.2, Solyc03g113310.1, Solyc03g114770.2, Solyc03g120890.2, Solyc03g123920.2, Solyc04g008690.2, Solyc04g011730.2, Solyc04g015560.2, Solyc04g026360.2, Solyc04g049700.1, Solyc04g071040.2, Solyc04g074520.1, Solyc04g080180.1, Solyc04g080900.2, Solyc06g024310.1, Solyc06g053440.2, Solyc06g060350.2, Solyc06g074070.2,
Solyc06g074110.2, Solyc06g075920.1, Solyc06g076790.1, Solyc06g083680.2, Solyc07g006100.2, Solyc07g007390.2, Solyc07g007550.2, Solyc07g009110.1, Solyc07g021020.2, Solyc07g053590.2, Solyc07g053690.2, Solyc08g005380.1, Solyc08g007620.1, Solyc08g008030.2, Solyc08g029390.1, Solyc08g066770.2, Solyc08g067240.2, Solyc08g068230.2, Solyc08g075970.2, Solyc08g077930.2, Solyc08g077970.2, Solyc08g081910.2, Solyc09g014370.2, Solyc09g014940.1, Solyc09g015110.1,
Solyc09g015550.1, Solyc09g042690.2, Solyc09g042710.2, Solyc09g074920.2, Solyc09g082780.2, Solyc09g090250.2, Solyc09g091580.2, Solyc10g005340.2, Solyc10g055210.1, Solyc10g055420.1, Solyc10g084840.1, Solyc10g085990.1, Solyc11g005400.1, Solyc11g010460.1, Solyc11g011440.1, Solyc11g012040.1, Solyc11g012230.1, Solyc11g021120.1, Solyc11g030700.1, Solyc11g065230.1, Solyc11g067200.1, Solyc12g005850.1, Solyc12g006350.1, Solyc12g010330.1, Solyc12g038060.1,
Solyc12g087850.1, Solyc12g095780.1, Solyc12g096950.1, T12

Targets with a motif in a conserved element (469):
Solyc09g092140.2, Solyc07g054220.1, Solyc02g079190.2, Solyc10g080570.1, Solyc10g081240.1, Solyc11g012290.1, Solyc10g081110.1, GLK1, GPA1, Solyc07g062670.1, Solyc04g054440.1, Solyc09g014780.2, Solyc01g088530.2, Solyc10g080910.1, Solyc11g039900.1, Solyc00g007100.2, Solyc10g086430.1, Solyc04g082270.2, TCP17, Solyc04g082290.2, rpl33, Solyc01g080770.2, Solyc07g045340.2, Solyc05g014390.2, Solyc08g080570.2,
Solyc09g082210.2, Solyc12g014200.1, Solyc07g005860.2, Solyc10g074620.1, Solyc01g087680.2, Solyc04g081390.2, Solyc05g051400.2, Solyc09g061460.1, Solyc03g115650.2, Solyc06g069790.2, OFP15, Solyc04g009090.1, Solyc09g007180.2, Solyc07g061920.2, BOP1, Solyc00g201160.2, Solyc02g011890.1, Solyc04g081840.2, Solyc02g030200.1, Solyc02g069630.2, Solyc09g090400.2, Solyc12g017630.1, Solyc10g077060.1, Solyc03g082610.1, Solyc05g045750.1,
Solyc10g081860.1, Solyc02g068290.1, Solyc04g051820.2, Solyc04g073950.1, Solyc06g074590.1, Solyc12g099580.1, Solyc09g025280.1, Solyc01g094610.2, Solyc12g036330.1, Solyc03g120160.1, Solyc07g008100.2, Solyc01g091740.2, Solyc01g017210.1, Solyc11g008720.1, Solyc08g077870.2, Solyc01g110310.2, cycD3, Solyc02g092050.2, LTM, Solyc04g005750.1, Solyc03g083030.2, IAA16, Solyc08g005260.1, Solyc11g007980.1, Solyc05g053130.2,
Solyc03g111330.2, IAA9, Solyc01g060450.2, ARF19B, Solyc11g007130.1, Solyc01g107920.2, Solyc01g080880.2, Solyc12g098910.1, Solyc03g113580.1, Solyc11g043110.1, Solyc07g008430.1, Solyc04g064810.2, Solyc01g097790.2, Solyc04g081990.2, Solyc11g005190.1, Solyc09g074580.1, Solyc01g089850.2, AFRR, Solyc10g076400.1, Solyc05g055500.1, Solyc01g007610.2, Solyc02g071130.2, Solyc09g098290.2, Solyc10g083560.1, Solyc02g065010.1,
Solyc12g036870.1, Solyc03g121740.1, Solyc07g006490.2, Solyc03g082630.2, Solyc06g050280.1, Solyc02g072170.2, Solyc10g081300.1, Solyc06g073290.1, Solyc07g008840.2, Solyc02g084620.2, Solyc11g039360.1, Solyc12g007180.1, Solyc04g080870.1, Solyc07g032440.1, Solyc01g081140.1, Solyc09g061620.2, Solyc06g084370.1, Solyc02g076850.1, Solyc05g007300.2, Solyc01g096850.2, Solyc06g075350.1, Solyc02g076760.2, Solyc03g058260.1, Solyc06g051370.1, Solyc12g006050.1,
Solyc08g075680.2, Solyc12g088720.1, Solyc02g033050.1, TCP6, Solyc04g080240.2, Solyc12g099010.1, Solyc08g076030.2, Solyc05g055800.2, Solyc12g017370.1, Solyc07g005140.2, cycd3c2, Solyc11g045170.1, Solyc10g061980.1, Solyc07g020960.2, Xpo1, Solyc07g026730.1, Solyc12g014540.1, Solyc02g077760.1, Solyc02g077950.1, Solyc02g078020.2, Solyc05g054870.2, Solyc03g122180.2, Solyc08g065980.2, Solyc08g083220.1, Solyc05g014240.2,
Solyc04g079780.2, Solyc02g032470.2, Solyc01g094800.2, Solyc07g052320.2, Solyc09g091080.2, Solyc11g066050.1, Solyc06g076820.1, Solyc07g049300.2, Solyc01g086720.2, Solyc06g076030.2, Solyc01g057910.2, Solyc04g078950.1, Solyc01g080450.2, Solyc05g054480.2, Solyc09g092130.2, Solyc08g077610.1, Solyc01g104010.2, Solyc01g017380.1, Solyc01g108760.1, Solyc05g045810.1, Solyc04g051590.2, WRKY35, Solyc01g109100.2, Solyc04g017740.1, Solyc08g013980.2,
Solyc01g017130.1, Solyc01g097840.2, Solyc06g082560.1, Solyc08g067080.1, Solyc06g008080.1, Solyc05g040040.1, Solyc12g013580.1, Solyc04g008960.2, Solyc11g021280.1, Solyc04g083140.1, Solyc02g068480.2, Solyc11g010630.2, Solyc04g071120.2, Solyc11g066780.1, Solyc09g065140.1, Solyc01g091370.2, Solyc04g077610.2, Solyc09g082370.2, Solyc02g076750.1, Solyc02g084670.2, Solyc01g105680.2, Solyc08g068760.1, Solyc01g091780.2, Solyc06g065200.2, Solyc12g040580.1,
Solyc01g091000.2, Solyc08g066450.1, Solyc06g050430.2, Solyc12g077660.1, Solyc01g088620.2, Solyc03g082670.2, Solyc08g016620.2, wus, Solyc01g005210.2, Solyc09g065480.1, Solyc05g051060.2, Solyc11g069580.1, Solyc05g007550.1, Solyc12g014330.1, Solyc06g010240.1, Solyc12g042960.1, Solyc01g094720.2, Solyc11g008910.1, Solyc11g012580.1, Solyc07g008250.2, Solyc01g107340.2, Solyc11g061980.1, Solyc03g033950.2, Solyc08g076390.2, Solyc12g036570.1,
WRKY2, Solyc01g099880.2, Solyc10g081570.1, Solyc07g049370.2, Solyc09g059570.2, Solyc09g050070.1, Solyc08g067160.2, Solyc07g062950.2, Solyc11g012640.1, Solyc09g075830.2, Solyc12g006500.1, Solyc10g081200.1, Solyc05g015930.2, Solyc05g013560.2, Solyc03g082430.1, Solyc08g061160.1, Solyc11g068880.1, Solyc08g006310.2, Solyc01g094680.2, Solyc03g119470.1, Solyc01g103530.2, Solyc06g069140.1, Solyc08g077570.1, Solyc07g008610.1, Solyc07g008330.2,
Solyc08g061640.1, Solyc08g008660.2, Solyc03g121440.2, CD2, Solyc01g079640.2, Solyc06g076770.2, Solyc03g116170.2, Solyc04g082680.2, Solyc07g021220.1, Solyc06g082480.2, Solyc07g021200.1, Solyc09g061430.2, Solyc12g010230.1, Solyc09g075500.2, Solyc02g030510.1, Solyc11g030940.1, Solyc05g015510.2, Solyc03g093460.2, Solyc09g050020.1, Solyc04g011520.2, Solyc01g099400.2, Solyc02g072140.1, Solyc01g095240.2, IAA27, Solyc01g067440.2,
Solyc01g007520.2, Solyc12g098390.1, Solyc10g005040.2, Solyc01g090560.2, Solyc12g044800.1, Solyc05g054530.1, Solyc03g019800.2, Solyc01g095390.2, Solyc09g074190.1, Solyc01g073910.2, Solyc06g011590.1, Solyc01g100660.2, Solyc03g033730.1, Solyc11g069470.1, Solyc10g011830.1, Solyc03g098060.1, Solyc06g053420.2, Solyc01g097050.2, Solyc05g054160.1, Solyc04g054200.2, Solyc01g007450.1, Solyc12g077590.1, Solyc08g077270.2, Solyc11g006650.1, Solyc01g080960.2,
Solyc00g019630.1, Solyc11g063510.1, Solyc08g065230.1, LYK10, 5PT3, Solyc06g063410.2, Solyc01g108920.2, Solyc05g015610.2, Solyc03g113870.1, Solyc08g066610.2, Solyc02g080900.2, Solyc04g081100.2, Solyc09g074150.1, Solyc01g088610.2, CRY2, Solyc02g081210.2, Solyc04g082000.2, Solyc12g006000.1, Solyc01g006230.2, Solyc04g039800.1, Solyc06g011480.1, Solyc10g046810.1, Solyc03g051960.2, Solyc03g082490.2, Solyc03g062810.1,
Solyc10g074900.1, Solyc11g012270.1, Solyc02g066980.1, Solyc08g081830.2, Solyc02g080360.1, FKBP16-4, Pdk1, Solyc10g017940.1, Solyc09g082400.1, Solyc12g009190.1, Solyc08g076350.2, Solyc02g088800.1, Solyc10g054000.1, Solyc02g094530.1, Solyc10g084420.1, Solyc11g066040.1, Solyc00g019750.1, Solyc02g090160.2, Solyc11g069300.1, Solyc04g080300.2, Solyc01g079230.2, Solyc10g085090.1, Solyc10g085740.1, Solyc10g044900.1, Solyc02g070620.2,
Solyc08g007430.1, Solyc02g089320.2, Solyc07g042270.2, Solyc09g009210.2, Solyc11g012520.1, Solyc02g075620.2, Solyc04g080520.1, Solyc11g005870.1, Solyc01g100090.1, Solyc06g066430.2, Solyc10g009320.2, Solyc07g064340.2, TCP16, Solyc11g044800.1, Solyc10g079910.1, PHO1-3, Solyc02g093220.2, Solyc02g088620.2, Solyc07g056270.2, JJH1, Solyc01g109260.2, Solyc07g065860.2, Solyc08g076850.2, Solyc01g098930.2, Solyc05g006020.2,
Solyc01g088160.2, Solyc01g088700.2, Solyc12g017850.1, Solyc05g050110.2, Solyc06g076420.1, Solyc09g091760.1, Solyc10g009210.2, TomloxE, Solyc02g089640.2, Solyc09g066280.2, Solyc07g061810.1, CaM3, OFP5, Solyc12g062840.1, Solyc05g055810.2, Solyc01g007420.2, Solyc03g096220.2, Solyc08g068370.2, Solyc12g035850.1, Solyc01g007620.2, Solyc08g005430.2, Solyc01g098150.2, Solyc09g005580.2, Solyc06g073480.2, Solyc03g111260.2,
Solyc04g054150.1, Solyc04g007170.2, RAD51, Solyc02g083420.2, Solyc08g075140.1, Solyc04g080040.2, Solyc11g020230.1, Solyc04g080340.2, Solyc04g071490.2, Solyc08g061390.1, Solyc06g083090.2, Solyc09g074140.1, Solyc03g058250.1, Solyc07g005630.2, Solyc07g056310.2, Solyc09g061940.1, Solyc02g072080.1, Solyc12g009860.1, AREB1, Solyc10g079920.1, Solyc02g091840.2, Solyc08g076170.1, Solyc01g007830.1, Solyc06g043280.1, Solyc03g006530.2,
Solyc09g005020.1, Solyc01g049930.2, Solyc06g068980.2, Solyc01g081540.2, Solyc02g083930.1, Solyc05g008630.2, Solyc08g006750.2, Solyc08g082210.2, CIPK2, Solyc06g076980.2, Solyc01g097480.1, Solyc03g058150.1, Solyc04g074980.2, Solyc06g053580.2, Ls, TBG6, Solyc06g008750.1, Solyc05g023940.1, Solyc06g082710.2, Solyc02g084350.2, Solyc05g006330.1, Solyc12g017480.1, Solyc02g089420.1, Solyc01g005960.2, Solyc01g057200.2,
Solyc06g007500.1, Solyc02g085580.2, Solyc02g078590.1, tft9, Solyc01g110000.2, Solyc03g117720.2, Solyc01g087480.1, Solyc07g032450.1, Solyc02g068120.2, Solyc08g068750.1, Solyc07g042180.2, Solyc11g018510.1, Solyc08g008040.2, Solyc09g098060.2, Solyc03g026000.2, Solyc05g012550.2, Solyc05g009110.1, Solyc01g087050.2, Solyc01g096350.2

Regulon: Solyc06g071480.2 targets
